S-adenosyl-L-methionine biosynthesis in Muricoccus roseus

Class: Amino-acid biosynthesis. Proteins placed by automatic annotation (unreviewed entries).

Sub-pathway: S-adenosyl-L-methionine from L-methionine
Step 1 of 1: methionine adenosyltransferase (EC 2.5.1.6). Genes: metK (SAMN02745194_04821, A0A1M6S2B9)
  L-methionine + ATP + H2O = S-adenosyl-L-methionine + phosphate + diphosphate [RHEA:21080]
